A KEGG organism pathway
Organism: Keratinibaculum paraultunense (Prokaryotes > Bacteria > other Bacillota > Keratinibaculum)
Genes are placed on KEGG's reference pathway by orthology. The organism may not use every step.

[Reaction sequence 1]
(1) Tetrahydrofolate <=> 5,10-Methylenetetrahydrofolate. 5,10-Methylenetetrahydrofolate + Glycine + H2O <=> Tetrahydrofolate + L-Serine (R00945, EC 2.1.2.1). Catalysed by glycine hydroxymethyltransferase: JL105_05835.
(2) 5,10-Methylenetetrahydrofolate <=> 5,10-Methenyltetrahydrofolate. 5,10-Methylenetetrahydrofolate + NADP+ <=> 5,10-Methenyltetrahydrofolate + NADPH (R01220, EC 1.5.1.5). Catalysed by methylenetetrahydrofolate dehydrogenase (NADP+) / methenyltetrahydrofolate cyclohydrolase: JL105_04135.
(3) 5,10-Methenyltetrahydrofolate <=> 10-Formyltetrahydrofolate. 5,10-Methenyltetrahydrofolate + H2O <=> 10-Formyltetrahydrofolate + H+ (R01655, EC 3.5.4.9). Catalysed by methylenetetrahydrofolate dehydrogenase (NADP+) / methenyltetrahydrofolate cyclohydrolase: JL105_04135; methenyltetrahydrofolate cyclohydrolase: JL105_11300.
(4) 10-Formyltetrahydrofolate <=> Tetrahydrofolate. Tetrahydrofolate + Formate + ATP <=> ADP + Orthophosphate + 10-Formyltetrahydrofolate (R00943, EC 6.3.4.3). Catalysed by formate--tetrahydrofolate ligase: JL105_02165.

[Further reactions]
  5-Methyltetrahydrofolate <=> Tetrahydrofolate. 5-Methyltetrahydrofolate + L-Homocysteine <=> Tetrahydrofolate + L-Methionine (R00946, EC 2.1.1.13). Catalysed by 5-methyltetrahydrofolate--homocysteine methyltransferase: JL105_06535.
  Tetrahydrofolate <=> 5,10-Methylenetetrahydrofolate. [Protein]-S8-aminomethyldihydrolipoyllysine + Tetrahydrofolate <=> Dihydrolipoylprotein + 5,10-Methylenetetrahydrofolate + Ammonia (R04125, EC 2.1.2.10). Catalysed by glycine cleavage system T protein (aminomethyltransferase): gcvT (JL105_09325).
  5,10-Methylenetetrahydrofolate <=> Tetrahydrofolate. 5,10-Methylenetetrahydrofolate + dUMP + NADPH + H+ <=> Tetrahydrofolate + dTMP + NADP+ (R06613, EC 2.1.1.148). Catalysed by thymidylate synthase (FAD): JL105_09615.
  5,10-Methylenetetrahydrofolate => 5-Methyltetrahydrofolate. 5-Methyltetrahydrofolate + NAD+ <=> 5,10-Methylenetetrahydrofolate + NADH + H+ (R07168, EC 1.5.1.54). Catalysed by methylenetetrahydrofolate reductase (NADH): metF (JL105_06545).
  5,10-Methenyltetrahydrofolate => Folinic acid. Folinic acid <=> 5,10-Methenyltetrahydrofolate + H2O (R02300, EC 2.1.2.10). Catalysed by glycine cleavage system T protein (aminomethyltransferase): gcvT.
  Folinic acid => 5,10-Methenyltetrahydrofolate. ATP + Folinic acid + H+ <=> ADP + Orthophosphate + 5,10-Methenyltetrahydrofolate (R02301, EC 6.3.3.2). Catalysed by glutamate formiminotransferase / 5-formyltetrahydrofolate cyclo-ligase: ftcD (JL105_06140).
  5-Formiminotetrahydrofolate <=> Tetrahydrofolate. 5-Formiminotetrahydrofolate + L-Glutamate <=> Tetrahydrofolate + N-Formimino-L-glutamate (R02287, EC 2.1.2.5). Catalysed by glutamate formiminotransferase / 5-formyltetrahydrofolate cyclo-ligase: ftcD.
  5,10-Methenyltetrahydrofolate => Tetrahydrofolate. 5'-Phosphoribosylglycinamide + 5,10-Methenyltetrahydrofolate + H2O <=> 5'-Phosphoribosyl-N-formylglycinamide + Tetrahydrofolate (R04326, EC 2.1.2.2). Catalysed by phosphoribosylglycinamide formyltransferase 1: JL105_02110.
  Folinic acid => Tetrahydrofolate. Folinic acid + L-Glutamate <=> Tetrahydrofolate + N-Formyl-L-glutamate (R03189, EC 2.1.2.5). Catalysed by glutamate formiminotransferase / 5-formyltetrahydrofolate cyclo-ligase: ftcD.
  10-Formyltetrahydrofolate => Tetrahydrofolate. L-Methionyl-tRNA + 10-Formyltetrahydrofolate <=> Tetrahydrofolate + N-Formylmethionyl-tRNA (R03940, EC 2.1.2.9). Catalysed by methionyl-tRNA formyltransferase: JL105_05705.
  10-Formyltetrahydrofolate <=> Tetrahydrofolate. 10-Formyltetrahydrofolate + 5'-Phosphoribosylglycinamide <=> Tetrahydrofolate + 5'-Phosphoribosyl-N-formylglycinamide (R04325, EC 2.1.2.2). Catalysed by phosphoribosylglycinamide formyltransferase 1: JL105_02110.
  10-Formyltetrahydrofolate <=> Tetrahydrofolate. 10-Formyltetrahydrofolate + 1-(5'-Phosphoribosyl)-5-amino-4-imidazolecarboxamide <=> Tetrahydrofolate + 1-(5'-Phosphoribosyl)-5-formamido-4-imidazolecarboxamide (R04560, EC 2.1.2.3). Catalysed by phosphoribosylaminoimidazolecarboxamide formyltransferase / IMP cyclohydrolase: purH (JL105_02115).

The pathway described above: One carbon pool by folate - Keratinibaculum paraultunense
KEGG pathway kpar00670
Class: Metabolism > Metabolism of cofactors and vitamins

[Modules complete in this genome]
  C1-unit interconversion, prokaryotes (M00140)
  Glycine cleavage system (M00621)
